Organism: Utricularia gibba
Source: MapMan bin assignment (PLAZA 5.0)

Genes assigned to this bin (2):
- unitig_699.g19823
- unitig_21.g20910

MapMan bin: RNA biosynthesis > DNA-dependent RNA polymerase (Pol) complexes > Pol I-V shared regulatory components > subunit 5
Identifier: 15.1.6.3
Parent bin: RNA biosynthesis > DNA-dependent RNA polymerase (Pol) complexes > Pol I-V shared regulatory components
